Organism: Oryza sativa Kitaake
Source: MapMan bin assignment (PLAZA 5.0)

Genes assigned to this bin (1):
- OsKitaake08g204000

MapMan bin: Protein modification > glycosylation > N-linked glycosylation > complex N-glycan maturation > beta-1,2-xylosyltransferase
Identifier: 18.1.1.6.7
Parent bin: Protein modification > glycosylation > N-linked glycosylation > complex N-glycan maturation
